CDP-diacylglycerol biosynthesis in Microbacterium trichothecenolyticum

Class: Phospholipid metabolism. Proteins placed by automatic annotation (unreviewed entries).

Sub-pathway: CDP-diacylglycerol from sn-glycerol 3-phosphate
Step 3 of 3: phosphatidate cytidylyltransferase (EC 2.7.7.41). Genes: cdsA (RS82_01416, A0A0M2HGD9)
  a 1,2-diacyl-sn-glycero-3-phosphate + CTP + H(+) = a CDP-1,2-diacyl-sn-glycerol + diphosphate [RHEA:16229]
